Lysine biosynthesis - Thermobifida halotolerans
KEGG pathway thao00300
Organism: Thermobifida halotolerans (Prokaryotes > Bacteria > Actinomycetota > Thermobifida)
Derived from the reference map by orthology, which does not show that the pathway is active here.
Class: Metabolism > Amino acid metabolism

[Lysine biosynthesis, succinyl-DAP pathway, aspartate => lysine (module M00016, complete in this genome)]
(1) L-Aspartate => 4-Phospho-L-aspartate. ATP + L-Aspartate <=> ADP + 4-Phospho-L-aspartate (R00480, EC 2.7.2.4). Catalysed by aspartate kinase: NI17_020320.
(2) 4-Phospho-L-aspartate => L-Aspartate 4-semialdehyde. L-Aspartate 4-semialdehyde + Orthophosphate + NADP+ <=> 4-Phospho-L-aspartate + NADPH + H+ (R02291, EC 1.2.1.11). Catalysed by aspartate-semialdehyde dehydrogenase: NI17_020315.
(3) L-Aspartate 4-semialdehyde => (2S,4S)-4-Hydroxy-2,3,4,5-tetrahydrodipicolinate. L-Aspartate 4-semialdehyde + Pyruvate <=> (2S,4S)-4-Hydroxy-2,3,4,5-tetrahydrodipicolinate + H2O (R10147, EC 4.3.3.7). Catalysed by 4-hydroxy-tetrahydrodipicolinate synthase: NI17_017330, dapA (NI17_001050), NI17_003755.
(4) (2S,4S)-4-Hydroxy-2,3,4,5-tetrahydrodipicolinate => 2,3,4,5-Tetrahydrodipicolinate. 2,3,4,5-Tetrahydrodipicolinate + NAD+ + H2O <=> (2S,4S)-4-Hydroxy-2,3,4,5-tetrahydrodipicolinate + NADH + H+ (R04198, EC 1.17.1.8). Catalysed by 4-hydroxy-tetrahydrodipicolinate reductase: NI17_001025. Alternatively: 2,3,4,5-Tetrahydrodipicolinate + NADP+ + H2O <=> (2S,4S)-4-Hydroxy-2,3,4,5-tetrahydrodipicolinate + NADPH + H+ (R04199, EC 1.17.1.8). Catalysed by 4-hydroxy-tetrahydrodipicolinate reductase: NI17_001025.
(5) 2,3,4,5-Tetrahydrodipicolinate => N-Succinyl-2-L-amino-6-oxoheptanedioate. Succinyl-CoA + 2,3,4,5-Tetrahydrodipicolinate + H2O <=> CoA + N-Succinyl-2-L-amino-6-oxoheptanedioate (R04365, EC 2.3.1.117). Catalysed by 2,3,4,5-tetrahydropyridine-2,6-dicarboxylate N-succinyltransferase: NI17_023205.
(6) N-Succinyl-2-L-amino-6-oxoheptanedioate <=> N-Succinyl-LL-2,6-diaminoheptanedioate. N-Succinyl-LL-2,6-diaminoheptanedioate + 2-Oxoglutarate <=> N-Succinyl-2-L-amino-6-oxoheptanedioate + L-Glutamate (R04475, EC 2.6.1.17). Catalysed by acetylornithine/N-succinyldiaminopimelate aminotransferase: NI17_012645; N-succinyldiaminopimelate aminotransferase: NI17_023660.
(7) N-Succinyl-LL-2,6-diaminoheptanedioate => LL-2,6-Diaminoheptanedioate. N-Succinyl-LL-2,6-diaminoheptanedioate + H2O <=> Succinate + LL-2,6-Diaminoheptanedioate (R02734, EC 3.5.1.18). Catalysed by succinyl-diaminopimelate desuccinylase: NI17_023210.
(8) LL-2,6-Diaminoheptanedioate <=> meso-2,6-Diaminoheptanedioate (R02735, EC 5.1.1.7). Catalysed by diaminopimelate epimerase: NI17_001185.
(9) meso-2,6-Diaminoheptanedioate => L-Lysine. meso-2,6-Diaminoheptanedioate <=> L-Lysine + CO2 (R00451, EC 4.1.1.20). Catalysed by diaminopimelate decarboxylase: NI17_009530, lysA (NI17_014995).

[Further reactions]
2-Oxoadipate <=> L-2-Aminoadipate. L-2-Aminoadipate + 2-Oxoglutarate <=> 2-Oxoadipate + L-Glutamate (R01939, EC 2.6.1.39). Catalysed by 2-aminoadipate transaminase: NI17_006170.
meso-2,6-Diaminoheptanedioate => UDP-N-acetylmuramoyl-L-alanyl-gamma-D-glutamyl-meso-2,6-diaminopimelate. ATP + UDP-N-acetylmuramoyl-L-alanyl-D-glutamate + meso-2,6-Diaminoheptanedioate <=> ADP + Orthophosphate + UDP-N-acetylmuramoyl-L-alanyl-gamma-D-glutamyl-meso-2,6-diaminopimelate (R02788, EC 6.3.2.13). Catalysed by UDP-N-acetylmuramoyl-L-alanyl-D-glutamate--2,6-diaminopimelate ligase: NI17_002940.
UDP-N-acetylmuramoyl-L-alanyl-gamma-D-glutamyl-meso-2,6-diaminopimelate => UDP-N-acetylmuramoyl-L-alanyl-D-glutamyl-6-carboxy-L-lysyl-D-alanyl-D-alanine. ATP + UDP-N-acetylmuramoyl-L-alanyl-gamma-D-glutamyl-meso-2,6-diaminopimelate + D-Alanyl-D-alanine <=> ADP + Orthophosphate + UDP-N-acetylmuramoyl-L-alanyl-D-glutamyl-6-carboxy-L-lysyl-D-alanyl-D-alanine (R04617, EC 6.3.2.10). Catalysed by UDP-N-acetylmuramoyl-tripeptide--D-alanyl-D-alanine ligase: NI17_002945.
L-Homoserine <=> L-Aspartate 4-semialdehyde. L-Homoserine + NAD+ <=> L-Aspartate 4-semialdehyde + NADH + H+ (R01773, EC 1.1.1.3). Catalysed by homoserine dehydrogenase: NI17_014990.
L-Homoserine <=> L-Aspartate 4-semialdehyde. L-Homoserine + NADP+ <=> L-Aspartate 4-semialdehyde + NADPH + H+ (R01775, EC 1.1.1.3). Catalysed by homoserine dehydrogenase: NI17_014990.

[Modules complete in this genome]
Lysine biosynthesis, succinyl-DAP pathway, aspartate => lysine (M00016)
